Purine metabolism in unclassified Sutterella (metagenomic species pangenome msp_0749)
Subsystem of Gut microbiome atlas model msp_0749, a genome-scale metabolic model of unclassified Sutterella (metagenomic species pangenome msp_0749). It holds 73 reactions.
The model file names no subsystems; reactions are grouped by the subsystem or pathway that their identifiers have in BiGG, VMH, KEGG or MetaCyc, so a group may be only a fragment of its pathway.

reaction | equation | compartment | EC | gene rule | PMID
rxn00062: ATP phosphohydrolase (protein-secreting) | H2O + ATP → ADP + Phosphate + H+ | cytosol | 3.6.1.3, 3.6.1.5, 3.6.1.8, 3.6.1.15, 3.6.3.1, 3.6.3.2, 3.6.3.3, 3.6.3.4, 3.6.3.5, 3.6.3.6, 3.6.3.7, 3.6.3.8, 3.6.3.9, 3.6.3.10, 3.6.3.11, 3.6.3.12, 3.6.3.14, 3.6.3.15, 3.6.3.16, 3.6.3.17, 3.6.3.18, 3.6.3.19, 3.6.3.20, 3.6.3.21, 3.6.3.22, 3.6.3.23, 3.6.3.24, 3.6.3.25, 3.6.3.26, 3.6.3.27, 3.6.3.28, 3.6.3.29, 3.6.3.30, 3.6.3.31, 3.6.3.32, 3.6.3.33, 3.6.3.34, 3.6.3.35, 3.6.3.36, 3.6.3.37, 3.6.3.38, 3.6.3.39, 3.6.3.40, 3.6.3.41, 3.6.3.42, 3.6.3.43, 3.6.3.44, 3.6.3.46, 3.6.3.47, 3.6.3.48, 3.6.3.49, 3.6.3.50, 3.6.3.51, 3.6.3.52, 3.6.3.53, 3.6.4.1, 3.6.4.2, 3.6.4.3, 3.6.4.4, 3.6.4.5, 3.6.4.6, 3.6.4.7, 3.6.4.8, 3.6.4.9, 3.6.4.10, 3.6.4.11, 3.6.1.- | - | -
rxn00063: ATP pyrophosphohydrolase | H2O + ATP → PPi + AMP | cytosol | 3.6.1.8 | - | -
rxn00065: ATP pyrophosphate-lyase (cyclizing) | ATP → PPi + cAMP | cytosol | 4.6.1.1 | - | -
rxn00140: Adenosine 3',5'-phosphate 5'-nucleotidohydrolase | H2O + cAMP → AMP | cytosol | 3.1.4.17 | - | -
rxn00095: P1,P4-Bis(5'-nucleosyl)-tetraphosphate nucleotidebisphosphohydrolase | H2O + AppppA → 2 ADP | cytosol | 3.6.1.41 | - | -
rxn00097: ATP:AMP phosphotransferase | ATP + AMP ⇌ 2 ADP | cytosol | 2.7.4.3 | - | -
rxn00114: ATP:carbamate phosphotransferase | ATP + CO2 + NH3 ⇌ ADP + H+ + Carbamoylphosphate | cytosol | 2.7.2.2 | - | -
rxn00131: AMP phosphoribohydrolase | H2O + AMP ⇌ ribose-5-phosphate + Adenine | cytosol | 3.2.2.4 | - | -
rxn00139: AMP:pyrophosphate phosphoribosyltransferase | PRPP + Adenine → PPi + AMP | cytosol | 2.4.2.7, 2.4.2.8 | - | -
rxn00927: Adenosine ribohydrolase | H2O + Adenosine ⇌ D-Ribose + Adenine | cytosol | 3.2.2.1, 3.2.2.7, 3.2.2.8 | - | -
rxn01226: Guanosine ribohydrolase | H2O + Guanosine ⇌ D-Ribose + Guanine | cytosol | 3.2.2.1, 3.2.2.8 | - | -
rxn01299: Inosine ribohydrolase | H2O + Inosine ⇌ D-Ribose + HYXN | cytosol | 3.2.2.1, 3.2.2.2, 3.2.2.8 | - | -
rxn01545: Xanthosine ribohydrolase | H2O + Xanthosine ⇌ D-Ribose + XAN | cytosol | 3.2.2.1, 3.2.2.8 | - | -
rxn01544: XMP:pyrophosphate phosphoribosyltransferase | PRPP + XAN → PPi + XMP | cytosol | 2.4.2.22, 2.4.2.8 | - | -
rxn00834: IMP:NAD+ oxidoreductase | H2O + NAD + IMP ⇌ NADH + H+ + XMP | cytosol | 1.1.1.205 | - | -
rxn00916: Xanthosine-5'-phosphate:ammonia ligase (AMP-forming) | ATP + NH3 + XMP ⇌ PPi + AMP + H+ + GMP | cytosol | 6.3.4.1, 6.3.5.2 | - | -
rxn00239: ATP:(d)GMP phosphotransferase | ATP + GMP ⇌ ADP + GDP | cytosol | 2.7.4.8 | - | -
rxn00837: NADH:guanosine-5'-phosphate oxidoreductase(deaminating) | NADPH + 2 H+ + GMP → NADP + NH3 + IMP | cytosol | 1.6.6.8, 1.7.1.7 | - | -
rxn00831: Inosine 5'-monophosphate phosphohydrolase | H2O + IMP → Phosphate + H+ + Inosine | cytosol | 3.1.3.5, 3.1.3.5 | - | -
rxn01358: inosine:orthophosphate ribosyltransferase | Phosphate + H+ + Inosine ⇌ HYXN + Ribose 1-phosphate | cytosol | 2.4.2.1, 2.4.2.15 | - | -
rxn00836: IMP:pyrophosphate phosphoribosyltransferase | PRPP + HYXN → PPi + IMP | cytosol | 2.4.2.8 | - | -
rxn00832: IMP 1,2-hydrolase (decyclizing) | H2O + IMP ⇌ FAICAR | cytosol | 3.5.4.10 | - | -
rxn00838: IMP:L-aspartate ligase (GDP-forming) | GTP + L-Aspartate + IMP ⇌ Phosphate + GDP + 2 H+ + Adenylosuccinate | cytosol | 6.3.4.4 | - | -
rxn00800: N6-(1,2-Dicarboxyethyl)AMP AMP-lyase | Adenylosuccinate ⇌ AMP + Fumarate | cytosol | 4.3.2.2 | - | -
rxn03136: 1-(5'-Phosphoribosyl)-5-amino-4-(N-succinocarboxamide)-imidazole | SAICAR ⇌ Fumarate + AICAR | cytosol | 4.3.2.2 | - | -
rxn03137: 10-Formyltetrahydrofolate:5'-phosphoribosyl-5-amino-4- | 10-Formyltetrahydrofolate + AICAR → Tetrahydrofolate + FAICAR | cytosol | 2.1.2.3 | - | -
rxn01985: Deoxyinosine:orthophosphate ribosyltransferase | Phosphate + H+ + Deoxyinosine ⇌ HYXN + deoxyribose-1-phosphate | cytosol | 2.4.2.1, 2.4.2.4 | - | -
rxn01446: Deoxyguanosine:orthophosphate ribosyltransferase | Phosphate + H+ + Deoxyguanosine ⇌ Guanine + deoxyribose-1-phosphate | cytosol | 2.4.2.1, 2.4.2.4 | - | -
rxn00915: GMP:pyrophosphate phosphoribosyltransferase | PRPP + Guanine → PPi + GMP | cytosol | 2.4.2.7, 2.4.2.8, 2.4.2.22 | - | -
rxn00913: Guanosine 5'-monophosphate phosphohydrolase | H2O + GMP → Phosphate + H+ + Guanosine | cytosol | 3.1.3.5, 3.1.3.5 | - | -
rxn01548: guanosine:orthophosphate ribosyltransferase | Phosphate + H+ + Guanosine ⇌ Guanine + Ribose 1-phosphate | cytosol | 2.4.2.1, 2.4.2.15 | - | -
rxn01138: Adenosine:orthophosphate ribosyltransferase | Phosphate + H+ + Adenosine ⇌ Adenine + Ribose 1-phosphate | cytosol | 2.4.2.1 | - | -
rxn01859: Deoxyadenosine:orthophosphate ribosyltransferase | Phosphate + H+ + Deoxyadenosine ⇌ Adenine + deoxyribose-1-phosphate | cytosol | 2.4.2.1, 2.4.2.4 | - | -
rxn01649: Xanthosine:orthophosphate ribosyltransferase | Phosphate + H+ + Xanthosine ⇌ XAN + Ribose 1-phosphate | cytosol | 2.4.2.1 | - | -
rxn00917: Xanthosine-5'-phosphate:L-glutamine amido-ligase (AMP-forming) | H2O + ATP + L-Glutamine + XMP → PPi + AMP + L-Glutamate + H+ + GMP | cytosol | 6.3.5.2 | - | -
rxn01961: Xanthosine 5'-phosphate phosphohydrolase | H2O + XMP → Phosphate + H+ + Xanthosine | cytosol | 3.1.3.5, 3.1.3.5 | - | -
rxn00132: Adenosine 5'-monophosphate phosphohydrolase | H2O + AMP → Phosphate + H+ + Adenosine | cytosol | 3.1.3.5, 3.1.3.5 | - | -
rxn00134: ATP:adenosine 5'-phosphotransferase | ATP + Adenosine → ADP + AMP | cytosol | 2.7.1.20, 2.7.1.74 | - | -
rxn01137: Adenosine aminohydrolase | H2O + H+ + Adenosine → NH3 + Inosine | cytosol | 3.5.4.4 | - | -
rxn00136: P1,P3-Bis(5'-adenosyl) triphosphate adenylohydrolase | H2O + ApppA → ADP + AMP | cytosol | 3.6.1.29 | - | -
rxn00237: ATP:nucleoside-diphosphate phosphatransferase | ATP + GDP ⇌ ADP + GTP | cytosol | 2.7.4.6 | - | -
rxn00238: ATP:nucleoside-diphosphate phosphatransferase | ATP + NDP ⇌ ADP + NTP | cytosol | 2.7.4.6 | - | -
rxn00301: Guanosine 5'-triphosphate pyrophosphohydrolase | H2O + GTP → PPi + GMP | cytosol | 3.6.1.8, 3.6.1.19 | - | -
rxn00303: ATP:GTP 3'-pyrophosphotransferase | ATP + GTP → AMP + Guanosine 5'-triphosphate,3'-diphosphate | cytosol | 2.7.6.5 | - | -
rxn02449: Guanosine 3'-diphosphate 5'-triphosphate 5'-phosphohydrolase | H2O + Guanosine 5'-triphosphate,3'-diphosphate → Phosphate + H+ + Guanosine 3',5'-bis(diphosphate) | cytosol | 3.6.1.11, 3.6.1.40 | - | -
rxn00242: Guanosine-3',5'-bis(diphosphate) 3'-pyrophosphohydrolase | H2O + Guanosine 3',5'-bis(diphosphate) → PPi + GDP | cytosol | 3.1.7.2 | - | -
rxn00307: GTP pyrophosphate-lyase (cyclizing) | GTP → PPi + cGMP | cytosol | 4.6.1.1, 4.6.1.2 | - | -
rxn00359: 3'-Phosphoadenylylsulfate nucleotidohydrolase | H2O + 3-phosphoadenylylsulfate → Adenosine 3-5-bisphosphate + Sulfate + H+ | cytosol | 3.6.1.9, 3.6.2.2 | - | -
rxn00379: ATP:sulfate adenylyltransferase | ATP + Sulfate + H+ → PPi + APS | cytosol | 2.7.7.4 | - | -
rxn00515: ATP:nucleoside-diphosphate phosphatransferase | ATP + IDP ⇌ ADP + ITP | cytosol | 2.7.4.6 | - | -
rxn00514: Inosine 5'-triphosphate pyrophosphohydrolase | H2O + ITP → PPi + IMP | cytosol | 3.6.1.8, 3.6.1.19 | - | -
rxn00775: ADPribose ribophosphohydrolase | H2O + ADPribose → AMP + ribose-5-phosphate | cytosol | 3.6.1.13 | - | -
rxn00790: 5-Phosphoribosylamine:pyrophosphate phosphoribosyltransferase | H2O + L-Glutamine + PRPP → PPi + L-Glutamate + 5-Phosphoribosylamine | cytosol | 2.4.2.14 | - | -
rxn02895: 5-Phospho-D-ribosylamine:glycine ligase (ADP-forming) | ATP + Glycine + 5-Phosphoribosylamine → ADP + Phosphate + H+ + GAR | cytosol | 6.3.4.13 | - | -
rxn03004: 10-Formyltetrahydrofolate:5'-phosphoribosylglycinamide | 10-Formyltetrahydrofolate + GAR → H+ + Tetrahydrofolate + N-Formyl-GAR | cytosol | 2.1.2.2 | - | -
rxn03084: 5'-Phosphoribosylformylglycinamide:L-glutamine amido-ligase | H2O + ATP + L-Glutamine + N-Formyl-GAR → ADP + Phosphate + L-Glutamate + H+ + 5'-Phosphoribosylformylglycinamidine | cytosol | 6.3.5.3 | - | -
rxn02937: 2-(Formamido)-N1-(5-phosphoribosyl)acetamidine cyclo-ligase | ATP + 5'-Phosphoribosylformylglycinamidine ⇌ ADP + Phosphate + H+ + AIR | cytosol | 6.3.3.1 | - | -
rxn05114: 5-amino-1-(5-phospho-D-ribosyl)imidazole:carbon-dioxide ligase | ATP + H2CO3 + AIR → ADP + Phosphate + 2 H+ + 5-phosphoribosyl-5-carboxyaminoimidazole | cytosol | 6.3.4.18 | - | -
rxn01858: Deoxyadenosine aminohydrolase | H2O + H+ + Deoxyadenosine → NH3 + Deoxyinosine | cytosol | 3.5.4.4 | - | -
rxn01962: XTP pyrophosphohydrolase | H2O + XTP → PPi + XMP | cytosol | 3.6.1.19 | - | -
rxn02517: ATP:nucleoside-diphosphate phosphatransferase | ATP + dIDP ⇌ ADP + dITP | cytosol | 2.7.4.6 | - | -
rxn02518: 2'-Deoxyinosine-5'-triphosphate pyrophosphohydrolase | H2O + dITP → PPi + dIMP | cytosol | 3.6.1.19 | - | -
rxn03039: 1-(5'-Phosphoribosyl)-5-amino-4-imidazolecarboxamide:pyrophosphate | PRPP + 5-Amino-4-imidazolecarboxyamide → PPi + AICAR | cytosol | 2.4.2.7 | - | -
rxn03147: 1-(5-Phosphoribosyl)-5-amino-4-carboxyimidazole:L-aspartate ligase | ATP + L-Aspartate + 5'-Phosphoribosyl-4-carboxy-5-aminoimidazole → ADP + Phosphate + 2 H+ + SAICAR | cytosol | 6.3.2.6 | - | -
rxn03842: Ureidoglycine aminohydrolase | H2O + Ureidoglycine ⇌ NH3 + Ureidoglycolate | cytosol | 3.5.3.9 | - | -
rxn05115: 5-carboxyamino-1-(5-phospho-D-ribosyl)imidazole carboxymutase | 5'-Phosphoribosyl-4-carboxy-5-aminoimidazole → H+ + 5-phosphoribosyl-5-carboxyaminoimidazole | cytosol | 5.4.99.18 | - | -
rxn05233: Ribonucleotide reductase: GDP | GDP + trdrd → H2O + dGDP + trdox | cytosol | 1.17.4.1 | - | -
rxn01353: ATP:nucleoside-diphosphate phosphatransferase | ATP + dGDP ⇌ ADP + dGTP | cytosol | 2.7.4.6 | - | -
rxn01351: 2'-Deoxyguanosine 5'-triphosphate pyrophosphohydrolase | H2O + dGTP → PPi + dGMP | cytosol | 3.6.1.19 | - | -
rxn01445: 2'-Deoxyguanosine 5'-monophosphate phosphohydrolase | H2O + dGMP → Phosphate + H+ + Deoxyguanosine | cytosol | 3.1.3.5, 3.1.3.5 | - | -
rxn01352: dGTP triphosphohydrolase | H+ + Deoxyguanosine + Triphosphate → H2O + dGTP | cytosol | 3.1.5.1 | - | -
rxn01509: ATP:(d)GMP phosphotransferase | ATP + dGMP ⇌ ADP + dGDP | cytosol | 2.7.4.12, 2.7.4.8 | - | -
rxn05234: Ribonucleotide reductase: GTP | GTP + trdrd → H2O + dGTP + trdox | cytosol | 1.17.4.2 | - | -